# Protein modification > glycosylation > N-linked glycosylation > dolichol-phosphate-linked oligosaccharide precursor assembly > alpha-1,3-glucosyltransferase (ALG6)

Organism: Musa acuminata
Source: MapMan bin assignment (PLAZA 5.0)

Genes assigned to this bin (1):
- Ma05_g07280

Identifier: 18.1.1.4.9
Parent bin: Protein modification > glycosylation > N-linked glycosylation > dolichol-phosphate-linked oligosaccharide precursor assembly
